One subsystem of AGORA2 Lactococcus raffinolactis 4877, a genome-scale metabolic model of Lactococcus raffinolactis 4877, version 2.01: 8 reactions and 19 genes.
Reactions are grouped by the subsystem they have in other AGORA2 strains.

1. D-alanine transaminase, EC 2.6.1.21
   2-Oxoglutarate + D-alanine <=> D-Glutamate + Pyruvate  (cytoplasm)
   Genes: g.25584.CDS.483

2. glutamate racemase, EC 5.1.1.3
   D-Glutamate <=> L-glutamate  (cytoplasm)
   Genes: 1215915.3.2006.peg

3. Glutamine Synthetase, EC 6.3.1.2
   ATP + L-glutamate + Ammonium => ADP + L-glutamine + H+ + phosphate  (cytoplasm)
   Genes: 1215915.3.2248_19.peg or 1215915.3.2249_18.peg

4. L-Glutamate:NADP+ oxidoreductase (transaminating), EC 1.4.1.13
   2 L-glutamate + NADP+ <=> 2-Oxoglutarate + L-glutamine + H+ + NADPH  (cytoplasm)
   Genes: (g.25584.CDS.1406 or g.25584.CDS.1753 or g.25584.CDS.329) and g.25584.CDS.657

5. glutamate dehydrogenase (NADP), EC 1.4.1.4
   L-glutamate + H2O + NADP+ <=> 2-Oxoglutarate + H+ + NADPH + Ammonium  (cytoplasm)
   Genes: 1215915.3.585_8.peg

6. glutamate synthase (NADH2), EC 1.4.1.13
   2-Oxoglutarate + L-glutamine + H+ + NADH => 2 L-glutamate + NAD+  (cytoplasm)
   Genes: 1215915.3.1807_2.peg or 1215915.3.1861_2.peg or 1215915.3.23_2.peg or 1215915.3.24_1.peg

7. Glutamate Decarboxylase, EC 4.1.1.15
   L-glutamate + H+ => 4-Aminobutanoate + CO2  (cytoplasm)
   Genes: g.25584.CDS.13 or g.25584.CDS.360

8. glutamate synthase (NADPH), EC 1.4.1.13
   2-Oxoglutarate + L-glutamine + H+ + NADPH => 2 L-glutamate + NADP+  (cytoplasm)
   Genes: 1215915.3.peg.1807 or 1215915.3.peg.1861 or 1215915.3.peg.23 or 1215915.3.peg.24

Subsystem: Glutamate metabolism